MapMan bin: Protein modification > phosphorylation > TKL protein kinase superfamily > LRR-XIII protein kinase families > protein kinase (LRR-XIIIb)
Species: Daucus carota
Database: MapMan bin assignment (PLAZA 5.0)
Identifier: 18.4.1.13.2
Parent bin: Protein modification > phosphorylation > TKL protein kinase superfamily > LRR-XIII protein kinase families

Genes assigned to this bin (2):
- DCAR_018130
- DCAR_003718
